Organism: Canis lupus familiaris
Source: Rat Genome Database Pathway Ontology annotations
Evidence codes: ISO sequence orthology

Genes annotated directly (13):
- CYP11A1 (cytochrome P450 family 11 subfamily A member 1): ISO PMID:17926129
- SULT1E1 (sulfotransferase family 1E member 1): ISO PMID:21693170
- CYP19A1 (cytochrome P450 family 19 subfamily A member 1): ISO PMID:18821018
- HSD17B3 (hydroxysteroid 17-beta dehydrogenase 3): ISO PMID:18821018
- POR (cytochrome p450 oxidoreductase): ISO PMID:17926129
- HSD3B2 (hydroxy-delta-5-steroid dehydrogenase, 3 beta- and steroid delta-isomerase 2): ISO PMID:15583024
- STAR (steroidogenic acute regulatory protein): ISO PMID:18821018
- FDX1 (ferredoxin 1): ISO PMID:18821018
- STS (steroid sulfatase): ISO PMID:21693170
- HSD17B1 (hydroxysteroid 17-beta dehydrogenase 1): ISO PMID:15583024; ISO PMID:18821018
- FDXR (ferredoxin reductase): ISO PMID:18821018
- CYP17A1 (cytochrome P450 family 17 subfamily A member 1): ISO PMID:17926129
- HSD17B2 (hydroxysteroid 17-beta dehydrogenase 2): ISO PMID:15583024

Pathway: estradiol biosynthetic pathway
Those metabolic reactions involved in the synthesis of estradiol, the major C18 steroid hormone. The term generally refers to the 17 beta isomer, the most potent form of estrogen.
Identifier: PW:0000781
Parent terms: is a C18-steroid hormone biosynthetic pathway
